MapMan bin: RNA processing > RNA surveillance > exosome complex > EXO9 core complex > component CSL4
Species: Zea mays
Database: MapMan bin assignment (PLAZA 5.0)
Identifier: 16.4.1.1.8
Parent bin: RNA processing > RNA surveillance > exosome complex > EXO9 core complex

Genes assigned to this bin (1):
- LOC100281965 (uncharacterized LOC100281965)
